Pathway: Carbon fixation pathways in prokaryotes - Yersinia alsatica
KEGG pathway yas00720
Organism: Yersinia alsatica (Prokaryotes > Bacteria > Enterobacteria > Yersinia)
Projected from a reference pathway through KEGG orthologs, so not all of it need apply to this organism.
Class: Metabolism > Energy metabolism

[Phosphate acetyltransferase-acetate kinase pathway, acetyl-CoA => acetate (module M00579, complete in this genome)]
(1) Acetyl-CoA <=> Acetyl phosphate. Acetyl-CoA + Orthophosphate <=> CoA + Acetyl phosphate (R00230, EC 2.3.1.8). Catalysed by phosphate acetyltransferase: pta (N0H69_10165).
(2) Acetyl phosphate <=> Acetate. ATP + Acetate <=> ADP + Acetyl phosphate (R00315, EC 2.7.2.1). Catalysed by acetate kinase: ackA (N0H69_10170).

[Reductive citrate cycle (Arnon-Buchanan cycle) (module M00173, partly present)]
(1) Acetyl-CoA => Pyruvate. 2 Reduced ferredoxin + Acetyl-CoA + CO2 + 2 H+ <=> 2 Oxidized ferredoxin + Pyruvate + CoA (R01196, EC 1.2.7.1). Catalysed by pyruvate-ferredoxin/flavodoxin oxidoreductase: nifJ (N0H69_13780). Alternatively: Pyruvate + CoA + Oxidized flavodoxin <=> Acetyl-CoA + CO2 + Reduced flavodoxin (R10866, EC 1.2.8.1). Catalysed by pyruvate-ferredoxin/flavodoxin oxidoreductase: nifJ.
(2) Pyruvate => Phosphoenolpyruvate. ATP + Pyruvate + H2O <=> AMP + Phosphoenolpyruvate + Orthophosphate (R00199, EC 2.7.9.2). Catalysed by pyruvate, water dikinase: ppsA (N0H69_13395).
(3) Phosphoenolpyruvate => Oxaloacetate. Orthophosphate + Oxaloacetate <=> H2O + Phosphoenolpyruvate + CO2 (R00345, EC 4.1.1.31). Catalysed by phosphoenolpyruvate carboxylase: ppc (N0H69_21355).
(4) Oxaloacetate => (S)-Malate. (S)-Malate + NAD+ <=> Oxaloacetate + NADH + H+ (R00342, EC 1.1.1.37). Catalysed by malate dehydrogenase: mdh (N0H69_02190).
(5) (S)-Malate <=> Fumarate. (S)-Malate <=> Fumarate + H2O (R01082, EC 4.2.1.2). Catalysed by fumarate hydratase, class I: fumA (N0H69_04465), N0H69_09525; fumarate hydratase, class II: fumC (N0H69_14290).
(6) Fumarate <=> Succinate. Quinone + Succinate <=> Hydroquinone + Fumarate (R02164, EC 1.3.5.1). Catalysed by succinate dehydrogenase flavoprotein subunit: sdhA (N0H69_18285); succinate dehydrogenase iron-sulfur subunit: N0H69_18280; succinate dehydrogenase cytochrome b subunit: sdhC (N0H69_18295); succinate dehydrogenase membrane anchor subunit: sdhD (N0H69_18290); succinate dehydrogenase flavoprotein subunit: frdA (N0H69_01940); succinate dehydrogenase iron-sulfur subunit: N0H69_01935; succinate dehydrogenase subunit C: frdC (N0H69_01930); succinate dehydrogenase subunit D: frdD (N0H69_01925).
(7) Succinate => Succinyl-CoA. ATP + Succinate + CoA <=> ADP + Orthophosphate + Succinyl-CoA (R00405, EC 6.2.1.5). Catalysed by succinyl-CoA synthetase alpha subunit: sucD (N0H69_18260); succinyl-CoA synthetase beta subunit: sucC (N0H69_18265).
(8) Succinyl-CoA => 2-Oxoglutarate. Reaction R01197. No gene is listed for this step.
(9) 2-Oxoglutarate => Isocitrate. Isocitrate + NADP+ <=> 2-Oxoglutarate + CO2 + NADPH + H+ (R00267, EC 1.1.1.42). Catalysed by isocitrate dehydrogenase: icd (N0H69_12065).
(10) Isocitrate => cis-Aconitate. Isocitrate <=> cis-Aconitate + H2O (R01900, EC 4.2.1.3). Catalysed by aconitate hydratase: acnA (N0H69_14570); aconitate hydratase 2 / 2-methylisocitrate dehydratase: acnB (N0H69_03780).
(11) cis-Aconitate => Citrate. Citrate <=> cis-Aconitate + H2O (R01325, EC 4.2.1.3). Catalysed by aconitate hydratase: acnA; aconitate hydratase 2 / 2-methylisocitrate dehydratase: acnB.
(12) Citrate => (3S)-Citryl-CoA. Reaction R01322. No gene is listed for this step.
(13) (3S)-Citryl-CoA => Oxaloacetate + Acetyl-CoA. Reaction R00354. No gene is listed for this step.

[Further reactions]
Acetyl-CoA => Malonyl-CoA. ATP + Acetyl-CoA + HCO3- <=> ADP + Orthophosphate + Malonyl-CoA (R00742, EC 6.4.1.2). Catalysed by acetyl-CoA carboxylase, biotin carboxylase subunit: accC (N0H69_05105); acetyl-CoA carboxylase carboxyl transferase subunit alpha: accA (N0H69_07930); acetyl-CoA carboxylase carboxyl transferase subunit beta: accD (N0H69_10075); acetyl-CoA carboxylase biotin carboxyl carrier protein: accB (N0H69_05110).
(R)-Methylmalonyl-CoA <=> Succinyl-CoA (R00833, EC 5.4.99.2). Catalysed by methylmalonyl-CoA mutase: scpA (N0H69_13150).
CO2 => Formate. CO2 + Hydrogen <=> Formate (R12754, EC 1.17.98.5). Catalysed by formate dehydrogenase (hydrogenase) / hydrogen-dependent carbon dioxide reductase: fdhF (N0H69_01855), fdhF (N0H69_17560).
Formate + Tetrahydrofolate => 10-Formyltetrahydrofolate. Tetrahydrofolate + Formate + ATP <=> ADP + Orthophosphate + 10-Formyltetrahydrofolate (R00943, EC 6.3.4.3). Catalysed by formate--tetrahydrofolate ligase: N0H69_14435.
10-Formyltetrahydrofolate => 5,10-Methenyltetrahydrofolate. 5,10-Methenyltetrahydrofolate + H2O <=> 10-Formyltetrahydrofolate + H+ (R01655, EC 3.5.4.9). Catalysed by methylenetetrahydrofolate dehydrogenase (NADP+) / methenyltetrahydrofolate cyclohydrolase: folD (N0H69_19305).
5,10-Methenyltetrahydrofolate => 5,10-Methylenetetrahydrofolate. 5,10-Methylenetetrahydrofolate + NADP+ <=> 5,10-Methenyltetrahydrofolate + NADPH (R01220, EC 1.5.1.5). Catalysed by methylenetetrahydrofolate dehydrogenase (NADP+) / methenyltetrahydrofolate cyclohydrolase: folD.
5,10-Methylenetetrahydrofolate => 5-Methyltetrahydrofolate. 5-Methyltetrahydrofolate + NAD+ <=> 5,10-Methylenetetrahydrofolate + NADH + H+ (R07168, EC 1.5.1.54). Catalysed by methylenetetrahydrofolate reductase (NADH): metF (N0H69_21360).
Acetate => Acetyl-CoA. ATP + Acetate + CoA <=> AMP + Diphosphate + Acetyl-CoA (R00235, EC 6.2.1.1). Catalysed by acetyl-CoA synthetase: acs (N0H69_01510).

[Modules complete in this genome]
Phosphate acetyltransferase-acetate kinase pathway, acetyl-CoA => acetate (M00579)
